Sulfur metabolism - Methylomonas denitrificans
KEGG pathway mdn00920
Organism: Methylomonas denitrificans (Prokaryotes > Bacteria > other Gammaproteobacteria > Methylomonas)
Genes are placed on KEGG's reference pathway by orthology. The organism may not use every step.
Class: Metabolism > Energy metabolism

Sulfur is an essential element for life and the metabolism of organic sulfur compounds plays an important role in the global sulfur cycle. Sulfur occurs in various oxidation states ranging from +6 in sulfate to -2 in sulfide (H2S). Sulfate reduction can occur in both an energy consuming assimilatory pathway and an energy producing dissimilatory pathway. The assimilatory pathway, which is found in a wide range of organisms, produces reduced sulfur compounds for the biosynthesis of S-containing amino acids and does not lead to direct excretion of sulfide. In the dissimilatory pathway, which is restricted to obligatory anaerobic bacterial and archaeal lineages, sulfate (or sulfur) is the terminal electron acceptor of the respiratory chain producing large quantities of inorganic sulfide. Both pathways start from the activation of sulfate by reaction with ATP to form adenylyl sulfate (APS). In the assimilatory pathway APS is converted to 3'-phosphoadenylyl sulfate (PAPS) and then reduced to sulfite, and sulfite is further reduced to sulfide by the assimilatory sulfite reductase. In the dissimilatory pathway APS is directly reduced to sulfite, and sulfite is further reduced to sulfide by the dissimilatory sulfite reductase. The capacity for oxidation of sulfur is quite widespread among bacteria and archaea, comprising phototrophs and chemolithoautotrophs. The SOX (sulfur-oxidation) system is a well-known sulfur oxidation pathway and is found in both photosynthetic and non-photosynthetic sulfur-oxidizing bacteria. Green sulfur bacteria and purple sulfur bacteria carry out anoxygenic photosynthesis with reduced sulfur compounds such as sulfide and elemental sulfur, as well as thiosulfate (in some species with the SOX system), as the electron donor for photoautotrophic growth. In some chemolithoautotrophic sulfur oxidizers (such as Thiobacillus denitrificans), it has been suggested that dissimilatory sulfur reduction enzymes operate in the reverse direction, forming a sulfur oxidation pathway from sulfite to APS and then to sulfate.

## Assimilatory sulfate reduction, sulfate => H2S (module M00176, complete in this genome)
Step 1: Sulfate <=> Adenylyl sulfate. ATP + Sulfate <=> Diphosphate + Adenylyl sulfate (R00529, EC 2.7.7.4). Catalysed by sulfate adenylyltransferase subunit 1: JT25_013750; sulfate adenylyltransferase subunit 2: JT25_013765.
Step 2: Adenylyl sulfate => 3'-Phosphoadenylyl sulfate. ATP + Adenylyl sulfate <=> ADP + 3'-Phosphoadenylyl sulfate (R00509, EC 2.7.1.25). Catalysed by adenylylsulfate kinase: JT25_005055.
Step 3: 3'-Phosphoadenylyl sulfate => Sulfite. Thioredoxin + 3'-Phosphoadenylyl sulfate <=> Thioredoxin disulfide + Sulfite + Adenosine 3',5'-bisphosphate (R02021, EC 1.8.4.8). Catalysed by phosphoadenosine phosphosulfate reductase: JT25_015550.
Step 4: Sulfite <=> Hydrogen sulfide. Hydrogen sulfide + 3 NADP+ + 3 H2O <=> Sulfite + 3 NADPH + 3 H+ (R00858, EC 1.8.1.2). Catalysed by sulfite reductase (NADPH) flavoprotein alpha-component: JT25_019945; sulfite reductase (NADPH) hemoprotein beta-component: JT25_012335.

## Cysteine biosynthesis, serine => cysteine (module M00021, complete in this genome)
Step 1: L-Serine => O-Acetyl-L-serine. L-Serine + Acetyl-CoA <=> O-Acetyl-L-serine + CoA (R00586, EC 2.3.1.30). Catalysed by serine O-acetyltransferase: JT25_003470, JT25_013610, JT25_022745.
Step 2: O-Acetyl-L-serine + Hydrogen sulfide => L-Cysteine. O-Acetyl-L-serine + Hydrogen sulfide <=> L-Cysteine + Acetate (R00897, EC 2.5.1.47). Catalysed by cysteine synthase: JT25_016705, JT25_019510, JT25_022740, JT25_023490.

## Further reactions
  Thiosulfate => Sulfate. Thiosulfate + 5 H2O + 8 Ferricytochrome c <=> 2 Sulfate + 8 Ferrocytochrome c + 10 H+ (R10151). Catalysed by sulfur-oxidizing protein SoxY: JT25_003435, JT25_019580; sulfur-oxidizing protein SoxZ: JT25_019575.
  Hydrogen sulfide => Sulfur. Hydrogen sulfide + 2 Ferricytochrome c <=> Sulfur + 2 Ferrocytochrome c + 2 H+ (R09499, EC 1.8.2.3). Catalysed by sulfide dehydrogenase [flavocytochrome c] flavoprotein chain: JT25_000975; cytochrome subunit of sulfide dehydrogenase: JT25_000980.
  O-Succinyl-L-homoserine + Hydrogen sulfide => Succinate + L-Homocysteine. O-Succinyl-L-homoserine + Hydrogen sulfide <=> L-Homocysteine + Succinate (R01288, EC 2.5.1.-). Catalysed by O-succinylhomoserine sulfhydrylase: JT25_020745.
  Hydrogen sulfide => Polysulfide. n Hydrogen sulfide + n Quinone <=> Polysulfide + n Hydroquinone (R10152, EC 1.8.5.4). Catalysed by sulfide:quinone oxidoreductase: JT25_002760, JT25_015110.
  Methanethiol => Hydrogen sulfide. Methanethiol + Oxygen + H2O <=> Hydrogen sulfide + Formaldehyde + Hydrogen peroxide (R01851, EC 1.8.3.4). Catalysed by methanethiol oxidase: JT25_013280.
  Thiosulfate => Sulfite. Thiosulfate + Cyanide ion <=> Sulfite + Thiocyanate (R01931, EC 2.8.1.1). Catalysed by thiosulfate/3-mercaptopyruvate sulfurtransferase: JT25_017110; thiosulfate sulfurtransferase: JT25_015845.
  Thiosulfate <=> Hydrogen sulfide + Sulfite. Thiosulfate + Menaquinol <=> Sulfite + Hydrogen sulfide + Menaquinone (R10149, EC 1.8.5.5). Catalysed by thiosulfate reductase / polysulfide reductase chain A: JT25_008470.
  L-Homoserine => O-Succinyl-L-homoserine. Succinyl-CoA + L-Homoserine <=> CoA + O-Succinyl-L-homoserine (R01777, EC 2.3.1.46). Catalysed by homoserine O-succinyltransferase/O-acetyltransferase: JT25_005855.

## Other genes on the map
  JT25_016695: ABC transporter permease [K23163]
  JT25_022705: ABC transporter permease [K23163]
  JT25_022720: sulfate transporter [K02046]
  cysW (JT25_022725): sulfate/thiosulfate transporter permease subunit [K02047]
  JT25_022730: sulfate ABC transporter ATP-binding protein [K02045; EC 7.3.2.3]
  JT25_009540: hypothetical protein [K15553]
  JT25_010310: nitrate ABC transporter substrate-binding protein [K15553]
  JT25_009545: nitrate ABC transporter permease [K15554]
  JT25_010315: ABC transporter permease [K15554]
  JT25_010320: sulfonate ABC transporter ATP-binding protein [K15555; EC 7.6.2.14]

## Modules complete in this genome
  Cysteine biosynthesis, serine => cysteine (M00021)
  Assimilatory sulfate reduction, sulfate => H2S (M00176)
  Sulfide oxidation, sulfide => sulfur (M00985)
